# Cell wall organisation > Casparian strip formation > lignin polymerization scaffold protein (CASP)

Organism: Beta vulgaris subsp. vulgaris
Source: MapMan bin assignment (MapMan store resource 534)

Genes assigned to this bin (3):
- bv3_061290_rupu
- bv6_153570_iefn
- bv7_158890_hpoq

Identifier: 21.10.4
Parent bin: Cell wall organisation > Casparian strip formation
